Organism: Gemmatirosa kalamazoonensis KBS708, genome GCF_000522985.1 (Other_Bacteria); 3 of 3 orthologous groups of one pathway present.

- ThrB, Homoserine kinase (COG0083; EC 2.7.1.39): J421_RS07910 (WP_025410640.1, 302 aa)
- SrkA, Homoserine kinase (COG2334; EC 2.7.1.39): J421_RS02645 (WP_025409613.1, 1033 aa), J421_RS10995 (WP_158508744.1, 341 aa), J421_RS28525 (WP_025414530.1, 244 aa)
- ThrC, Threonine synthase (COG0498; EC 4.2.3.1): J421_RS07915 (WP_025410641.1, 435 aa), J421_RS16255 (WP_104022710.1, 381 aa)

Pathway or system: Threonine biosynthesis.
